MapMan bin: Carbohydrate metabolism > oxidative pentose phosphate pathway > non-oxidative phase > ribulose-phosphate 3-epimerase
Species: Secale cereale
Database: MapMan bin assignment (PLAZA 5.0)
Identifier: 3.9.2.2
Parent bin: Carbohydrate metabolism > oxidative pentose phosphate pathway > non-oxidative phase

Genes assigned to this bin (1):
- GWHGASIY027058
